Amino sugar and nucleotide sugar metabolism in Aliivibrio sp.
Subsystem of Aliivibrio_sp__A24_bc68__testmultiplegenomes_RAST_fbamodel_SEED_model (TheMEMOLab/SalmonMicrobialGenomeAtlas_SMGA), a genome-scale metabolic model of Aliivibrio sp.. It holds 17 reactions and 19 genes.
The model file names no subsystems; reactions are grouped by the subsystem or pathway that their identifiers have in BiGG, VMH, KEGG or MetaCyc, so a group may be only a fragment of its pathway.

- H2O + MurNAc 6-phosphate <=> H+ + D-Lactate + N-Acetyl-D-glucosamine 6-phosphate in the cytosol_0. N acetylmuramate 6 phosphate hydro lyase N acetyl D glucosamine 6 phosphate forming (EC 4.2.1.126), encoded by Aliivibrio_sp._A24_bc68__testmultiplegenomes.RAST.CDS.1694.
- H2O + N-Acetyl-D-glucosamine 6-phosphate <=> Acetate + D-Glucosamine phosphate in the cytosol_0. N-Acetyl-D-glucosamine-6-phosphate amidohydrolase (EC 3.5.1.25), encoded by Aliivibrio_sp._A24_bc68__testmultiplegenomes.RAST.CDS.2192 or Aliivibrio_sp._A24_bc68__testmultiplegenomes.RAST.CDS.2191 or Aliivibrio_sp._A24_bc68__testmultiplegenomes.RAST.CDS.2035.
- H2O + D-Glucosamine phosphate => NH3 + D-fructose-6-phosphate in the cytosol_0. D glucosamine 6 phosphate aminohydrolase ketol isomerizing (EC 3.5.99.6), encoded by Aliivibrio_sp._A24_bc68__testmultiplegenomes.RAST.CDS.261.
- D-Glucosamine1-phosphate <=> D-Glucosamine phosphate in the cytosol_0. D-Glucosamine 1-phosphate 1,6-phosphomutase (EC 5.4.2.10), encoded by Aliivibrio_sp._A24_bc68__testmultiplegenomes.RAST.CDS.2372.
- N-Acetyl-D-glucosamine 6-phosphate <=> N-Acetylmannosamine 6-phosphate in the cytosol_0. N-Acetyl-D-glucosamine 6-phosphate 2-epimerase (EC 5.1.3.9), encoded by Aliivibrio_sp._A24_bc68__testmultiplegenomes.RAST.CDS.2190.
- NADP + UDP-MurNAc <=> NADPH + H+ + UDP-N-acetylglucosamine enolpyruvate in the cytosol_0. UDP-N-acetylmuramate:NADP+ oxidoreductase (EC 1.1.1.158, 1.3.1.98), encoded by Aliivibrio_sp._A24_bc68__testmultiplegenomes.RAST.CDS.200.
- H2O + Chitobiose => 2 N-Acetyl-D-glucosamine in the cytosol_0. chitobiose N acetylglucosaminohydrolase (EC 3.2.1.52), encoded by Aliivibrio_sp._A24_bc68__testmultiplegenomes.RAST.CDS.469 or Aliivibrio_sp._A24_bc68__testmultiplegenomes.RAST.CDS.3121 or Aliivibrio_sp._A24_bc68__testmultiplegenomes.RAST.CDS.4070.
- ATP + N-Acetyl-D-glucosamine => ADP + H+ + N-Acetyl-D-glucosamine 6-phosphate in the cytosol_0. ATP:N-acetyl-D-glucosamine 6-phosphotransferase (EC 2.7.1.59), encoded by Aliivibrio_sp._A24_bc68__testmultiplegenomes.RAST.CDS.1335.
- Acetyl-CoA + D-Glucosamine1-phosphate => CoA + H+ + N-Acetyl-D-glucosamine1-phosphate in the cytosol_0. Acetyl-CoA:D-glucosamine-1-phosphate N-acetyltransferase (EC 2.3.1.157), encoded by Aliivibrio_sp._A24_bc68__testmultiplegenomes.RAST.CDS.76 and Aliivibrio_sp._A24_bc68__testmultiplegenomes.RAST.CDS.76.
- UTP + N-Acetyl-D-glucosamine1-phosphate => PPi + UDP-N-acetylglucosamine in the cytosol_0. UTP:N-acetyl-alpha-D-glucosamine-1-phosphate uridylyltransferase (EC 2.7.7.23), encoded by Aliivibrio_sp._A24_bc68__testmultiplegenomes.RAST.CDS.76 and Aliivibrio_sp._A24_bc68__testmultiplegenomes.RAST.CDS.76.
- H2O + UDP-N-acetylglucosamine => UDP + N-Acetyl-D-mannosamine in the cytosol_0. UDP-N-acetyl-D-glucosamine 2-epimerase (EC 3.2.1.183, 5.1.3.14), encoded by Aliivibrio_sp._A24_bc68__testmultiplegenomes.RAST.CDS.2703.
- Neu5Ac <=> Pyruvate + N-Acetyl-D-mannosamine in the cytosol_0. N Acetylneuraminate pyruvate lyase N acetyl D mannosamine forming (EC 2.7.1.59, 4.1.3.3, 4.2.1.66), encoded by Aliivibrio_sp._A24_bc68__testmultiplegenomes.RAST.CDS.2194.
- H2O + Phosphoenolpyruvate + N-Acetyl-D-mannosamine => Phosphate + Neu5Ac in the cytosol_0. phosphoenolpyruvate N acetyl D mannosamine C 1 carboxyvinyltransferase phosphate hydrolysing 2 carboxy 2 oxoethyl forming (EC 2.5.1.56, 4.1.3.19), encoded by Aliivibrio_sp._A24_bc68__testmultiplegenomes.RAST.CDS.2698.
- ATP + N-Acetyl-D-mannosamine => ADP + H+ + N-Acetylmannosamine 6-phosphate in the cytosol_0. ATP:N-acyl-D-mannosamine 6-phosphotransferase (EC 2.7.1.60), encoded by Aliivibrio_sp._A24_bc68__testmultiplegenomes.RAST.CDS.2189.
- UDP-N-acetylglucosamine <=> UDP-N-acetyl-D-mannosamine in the cytosol_0. UDP-N-acetyl-D-glucosamine 2-epimerase (EC 5.1.3.14), encoded by Aliivibrio_sp._A24_bc68__testmultiplegenomes.RAST.CDS.2703.
- H2O + 2 NAD + UDP-N-acetyl-D-mannosamine <=> 2 NADH + 3 H+ + UDP-N-acetyl-D-mannosaminouronate in the cytosol_0. UDP-N-acetyl-D-mannosamine:NAD+ 1-oxidoreductase (EC 1.1.1.-, 1.1.1.336), encoded by Aliivibrio_sp._A24_bc68__testmultiplegenomes.RAST.CDS.2702.
- UDP-N-acetylglucosamine + Phosphoenolpyruvate => Phosphate + UDP-N-acetylglucosamine enolpyruvate in the cytosol_0. Phosphoenolpyruvate UDP N acetyl D glucosamine 1 carboxyvinyl transferase (EC 2.5.1.7), encoded by Aliivibrio_sp._A24_bc68__testmultiplegenomes.RAST.CDS.2469.